One subsystem of AGORA2 Parabacteroides goldsteinii CL02T12C30, a genome-scale metabolic model of Parabacteroides goldsteinii CL02T12C30, version 2.01: 15 reactions and 39 genes.
Reactions are grouped by the subsystem they have in other AGORA2 strains.

reaction | equation | compartment | EC | gene rule | PMID
2-Deoxy-D-glucose 6-phosphate phosphohydrolase | 2-Deoxy-D-glucose 6-phosphate + H2O <=> 2-deoxy-D-glucose + H+ + phosphate | cytoplasm | 3.1.3.68 | WP_007658844.1 | -
1,4-beta-D-Glucan glucohydrolase | cellobiose + H2O => 2 D-glucose | cytoplasm | 3.2.1.21 | HMPREF1076_RS05115 or WP_009860348.1 or HMPREF1076_RS08945 or HMPREF1076_RS04405 or WP_007652572.1 or WP_007653356.1 or HMPREF1076_RS12900 or HMPREF1076_RS06790 or HMPREF1076_RS01700 | -
D Glucose 1 phosphate D glucose 1 phosphate 6 phosphotransferase | 2 D-Glucose 1-phosphate + H+ <=> Alpha-D-Glucose 1,6-bisphosphate + D-glucose | cytoplasm | - | K6V26_RS04735 [WP_007652657.1] or WP_009860080.1 or WP_009859939.1 | -
beta-glucosidase (methyl-alpha-D-glucoside) | H2O + alpha-Methyl-D-glucoside <=> D-glucose + methanol | cytoplasm | 3.2.1.21 | HMPREF1076_RS04405 or HMPREF1076_RS08945 or HMPREF1076_RS05115 or WP_009860348.1 or HMPREF1076_RS06790 or WP_007652572.1 or WP_007653356.1 or HMPREF1076_RS12900 | -
beta-glucosidase | H2O + beta-Methylglucoside <=> D-glucose + methanol | cytoplasm | 3.2.1.21 | HMPREF1076_RS08945 or HMPREF1076_RS05115 or WP_009860348.1 or HMPREF1076_RS04405 or HMPREF1076_RS12900 or WP_007653356.1 or WP_007652572.1 or HMPREF1076_RS06790 | -
Maltose phosphorylase | Maltose + phosphate <=> beta D-Glucose 1-phosphate + D-glucose | cytoplasm | 2.4.1.8 | K6V26_RS11315 [WP_007656150.1] | -
glycogen phosphorylase | Glycogen + phosphate => D-Glucose 1-phosphate | cytoplasm | - | HMPREF1076_RS10130 | -
3 phospho D glyceroyl phosphate alpha D glucose 1 phosphate 6 phosphotransferase | 3-Phospho-D-glyceroyl phosphate + D-Glucose 1-phosphate => 3-Phospho-D-glycerate + Alpha-D-Glucose 1,6-bisphosphate | cytoplasm | - | HMPREF1076_RS13275 or HMPREF1076_RS05930 or WP_009860665.1 or pfkA [WP_007654871.1] | -
maltose trehalose isomerase | Trehalose <=> Maltose | cytoplasm | 5.4.99.16 | HMPREF1076_RS11720 or HMPREF1076_RS11715 or WP_007654287.1 | -
Amylomaltase (maltotriose) | Maltose + maltotriose => D-glucose + Maltotetraose | cytoplasm | 2.4.1.25 | HMPREF1076_RS11305 | -
Amylomaltase (maltotetraose) | Maltose + Maltotetraose => D-glucose + maltopentaose | cytoplasm | 2.4.1.25 | HMPREF1076_RS11305 | -
Amylomaltase (maltopentaose) | Maltose + maltopentaose => D-glucose + Maltohexaose | cytoplasm | 2.4.1.25 | HMPREF1076_RS11305 | -
Amylomaltase (maltohexaose) | Maltose + Maltohexaose => D-glucose + maltoheptaose | cytoplasm | 2.4.1.25 | HMPREF1076_RS11305 | -
Alpha-Glucosidase | H2O + Maltose => 2 D-glucose | cytoplasm | 3.2.1.20 | HMPREF1076_RS08925 or WP_009860378.1 or HMPREF1076_RS08495 or WP_007657675.1 or HMPREF1076_RS18255 or HMPREF1076_RS03220 or HMPREF1076_RS22365 or HMPREF1076_RS12765 or WP_007655105.1 or HMPREF1076_RS13965 or HMPREF1076_RS12935 or HMPREF1076_RS13010 | -
maltose O-acetyltransferase | Acetyl-CoA + Maltose <=> Acetyl-maltose + CoA | cytoplasm | 2.3.1.79 | WP_007657691.1 or HMPREF1076_RS16825 or HMPREF1076_RS02065 or WP_009859887.1 | -

Subsystem: Starch and sucrose metabolism